germacrene biosynthesis

Organism: Mimulus guttatus
Source: MguttatusCyc enzyme list, placed on PMN pathways by enzyme name (computationally predicted pathway/genome database)

Identifier: PWY-5733
Synonyms: germacrene pathway
Pathway class: Sesquiterpenoid Biosynthesis
Linked pathways: germacrene A -> costunolide biosynthesis I; (2E,6E)-farnesyl diphosphate -> trans, trans-farnesyl diphosphate biosynthesis
Expected taxonomic range: Magnoliopsida
Expected taxonomic range: Magnoliopsida
References: PMID 14756770, 16839518, 9701594, 12127586, 9482865, 12031443

Summary (from the reference record of this pathway):
Germacrenes are the bitter sesquiterpene olefins produced by a number of plants as compounds that possess antifeedant, antimicrobial and insecticidal properties and they are also insect pheromones. There are 4 known types of germacrenes, germacrene A, (E,E)-germacrene B, germacrene C, (-)-germacrene D, which are unstable due to their susceptibility to proton-induced cyclization towards α-selinen and β-selinene [PMID 9701594]. Most of these compounds can exist as enantiomers. germacrene A is postulated to be an intermediate bound to sesquiterpene cyclase in biosynthesis of patchoulol, aristolochene, capsidiol and vetispiradiene. (-)-germacrene D role in insect response studies shows that, the insect neurons targetting this compound, is highly selective for it amongst a host of similar compounds and conveys the significance of compounds as biological signals to the insects. Germacrene synthases, the specific sesquiterpene synthase that cyclizes (2E,6E)-farnesyl diphosphate into germacrenes have been isolated from a number of plants including, Solidago canadensis [PMID 12127586], Solanum lycopersicum [PMID 9482865], Lactuca sativa [PMID 12031443] and others. The enantiomeric-specific synthases produce different enantiomeric products [PMID 16839518]. The biosynthesis of these compounds involves stereoselective oxidizing enzymes that might be useful as catalysts in organic syntheses [PMID 9701594]. Active site modification and mutagenesis studies show that subtle changes in the active site residues are necessary for carrying out the synthesis of enantiomeric germacrenes [PMID 12127586].

Reaction steps:
1. (2E,6E)-farnesyl diphosphate => (E,E)-germacrene B + diphosphate (EC 4.2.3.71; RXN-8553)
   no enzyme is linked to this step in the database
2. (2E,6E)-farnesyl diphosphate => germacrene C + diphosphate (EC 4.2.3.60; RXN-8561)
   no enzyme is linked to this step in the database
3. (2E,6E)-farnesyl diphosphate => (-)-germacrene D + diphosphate (EC 4.2.3.75; RXN-8562)
   enzyme: germacrene D synthase, encoded by Migut.M01825, Migut.J00564, Migut.H01081
4. (2E,6E)-farnesyl diphosphate => (+)-germacrene D + diphosphate (EC 4.2.3.77; RXN-8939)
   enzyme: germacrene D synthase, encoded by Migut.M01825, Migut.J00564, Migut.H01081
5. (2E,6E)-farnesyl diphosphate => (+)-(R)-germacrene-A + diphosphate (EC 4.2.3.23; RXN-11527)
   enzyme: germacrene A synthase, encoded by Migut.N00346, Migut.N00345, Migut.G00665

Genes (6): Migut.M01825, Migut.J00564, Migut.H01081, Migut.N00346, Migut.N00345, Migut.G00665
